# Manes.13G141600 targets

Organism: Manihot esculenta
Source: PlantRegMap
Method: promoter motif matches that lie in conserved elements or pass the FunTFBS conservation filter

Targets with a functional binding site (FunTFBS) (11):
Manes.16G040200, Manes.03G179600, Manes.12G003900, Manes.02G015800, Manes.01G169500, Manes.15G124000, Manes.15G146800, Manes.14G128700, Manes.01G164600, Manes.15G032700, Manes.15G140400

Targets with a motif in a conserved element (133):
Manes.12G128500, Manes.02G188200, Manes.17G097100, Manes.17G064500, Manes.S010700, Manes.18G119200, Manes.09G064900, Manes.05G070100, Manes.03G042100, Manes.15G019200, Manes.13G039200, Manes.04G102600, Manes.07G139700, Manes.07G120100, Manes.16G021500, Manes.04G144700, Manes.16G067400, Manes.14G114900, Manes.10G146400, Manes.01G123100, Manes.09G122500, Manes.S000900, Manes.06G068600, Manes.14G012700, Manes.08G022800,
Manes.01G170800, Manes.03G039500, Manes.01G093300, Manes.02G080700, Manes.01G222900, Manes.14G159700, Manes.07G069400, Manes.18G091500, Manes.03G042300, Manes.06G121500, Manes.05G076800, Manes.S051700, Manes.07G061700, Manes.01G218300, Manes.04G000800, Manes.18G089800, Manes.07G044800, Manes.10G106600, Manes.04G033900, Manes.01G096900, Manes.S076200, Manes.03G131100, Manes.10G028900, Manes.18G070000, Manes.12G138200,
Manes.03G004900, Manes.01G006400, Manes.10G080000, Manes.S024400, Manes.S032400, Manes.06G115700, Manes.01G153100, Manes.01G123500, Manes.18G065000, Manes.08G111800, Manes.08G153300, Manes.S024100, Manes.03G071200, Manes.01G068100, Manes.15G061300, Manes.17G062700, Manes.S024300, Manes.15G155400, Manes.02G007000, Manes.05G049500, Manes.18G068500, Manes.02G153700, Manes.06G138900, Manes.07G024700, Manes.08G087400,
Manes.12G038300, Manes.15G027400, Manes.13G118000, Manes.03G184700, Manes.06G115600, Manes.17G059300, Manes.16G011700, Manes.01G269300, Manes.08G022300, Manes.01G232600, Manes.07G093500, Manes.07G117500, Manes.07G044400, Manes.15G118700, Manes.16G027400, Manes.06G119900, Manes.13G140900, Manes.15G066700, Manes.08G072100, Manes.01G246500, Manes.15G028400, Manes.16G098600, Manes.04G131600, Manes.13G112700, Manes.17G016600,
Manes.S070400, Manes.13G108700, Manes.18G104300, Manes.14G048500, Manes.01G125300, Manes.06G056000, Manes.05G026700, Manes.06G031700, Manes.09G022300, Manes.09G033600, Manes.01G168600, Manes.06G120000, Manes.09G029800, Manes.02G158400, Manes.14G019000, Manes.10G053300, Manes.17G016500, Manes.11G146900, Manes.13G109200, Manes.02G006900, Manes.11G131600, Manes.13G138500, Manes.07G099000, Manes.02G077400, Manes.16G057500,
Manes.S070300, Manes.04G063100, Manes.16G064700, Manes.16G005700, Manes.06G048400, Manes.05G082300, Manes.18G048300, Manes.16G085800
